A KEGG organism pathway
Organism: Amphiprion ocellaris (clown anemonefish) (Eukaryotes > Animals > Fishes > other Teleostei)
Projected from a reference pathway through KEGG orthologs, so not all of it need apply to this organism.

## Genes
111565858: dipeptidyl peptidase 4-like [K01278; EC 3.4.14.5]
fap (111575747): dipeptidyl peptidase 4-like [K01278; EC 3.4.14.5]
egfra (111573600): epidermal growth factor receptor isoform X1 [K04361; EC 2.7.10.1]
111586710: melanoma receptor tyrosine-protein kinase-like [K04361; EC 2.7.10.1]
111563699: claudin-8-like [K06087]
111569303: claudin-22-like [K06087]
111569654: claudin-20 [K06087]
111569962: claudin-10-like [K06087]
cldn35 (111570965): claudin-4 [K06087]
111575392: claudin-14 [K06087]
111580003: claudin-3-like [K06087]
cldn12 (111581707): claudin-12 [K06087]
111581731: claudin-3-like [K06087]
cldn23l (111586283): claudin-23 [K06087]
cldni (111587850): claudin i [K06087]
cldn15b (111588522): claudin-15 isoform X2 [K06087]
111589076: claudin-10-like [K06087]
111589081: claudin-10-like [K06087]
ocln1 (111566876): occludin [K06088]
si:ch73-61d6.3 (111580184): occludin [K06088]
oclna (111583376): occludin [K06088]
hspg2 (111562749): basement membrane-specific heparan sulfate proteoglycan core protein isoform X3 [K06255]
cd9a (111571949): CD9 antigen-like isoform X1 [K06460]
cd9 (111578677): CD9 antigen isoform X1 [K06460]
zgc:65811 (111585894): CD9 antigen-like isoform X1 [K06460]
111574802: CD63 antigen-like [K06497]
cd63 (111581965): CD63 antigen [K06497]
111583408: CD81 antigen-like [K06508]
111584107: CD81 antigen-like [K06508]
lamp1b (111565697): lysosome-associated membrane glycoprotein 1b [K06528]
lamp2 (111570096): lysosome-associated membrane glycoprotein 2 isoform X1 [K06528]
lamp1a (111580290): lysosome-associated membrane glycoprotein 1a [K06528]
epcam (111573997): epithelial cell adhesion molecule [K06737]
tsg101a (111574436): tumor susceptibility gene 101 protein [K12183]
111577168: charged multivesicular body protein 4b-like [K12194]
chmp4b (111577703): charged multivesicular body protein 4b [K12194]
111588408: charged multivesicular body protein 4b-like [K12194]
vps4a (111569553): vacuolar protein sorting-associated protein 4A isoform X1 [K12196]
111569595: vacuolar protein sorting-associated protein 4B-like [K12196]
vps4b (111579930): vacuolar protein sorting-associated protein 4B isoform X1 [K12196]
111569860: charged multivesicular body protein 1b-1-like [K12197]
chmp1b (111572995): charged multivesicular body protein 1b [K12197]
chmp1a (111577163): charged multivesicular body protein 1 [K12197]
pdcd6ip (111578383): programmed cell death 6-interacting protein isoform X1 [K12200]
ldlra (111566387): low-density lipoprotein receptor isoform X1 [K12473]
ldlrb (111570157): low-density lipoprotein receptor-like [K12473]
scarb1 (111574427): scavenger receptor class B member 1 isoform X1 [K13885]
slc10a1 (111569563): solute carrier family 10 (sodium/bile acid cotransporter), member 1 [K14341]
111588196: solute carrier family 10 (sodium/bile acid cotransporter), member 1 [K14341]
chmp7 (111571063): charged multivesicular body protein 7 [K15053]
ist1 (111580061): vacuolar protein sorting-associated protein IST1 [K19476]
tgoln2 (111586712): trans-Golgi network integral membrane protein [K27870]

The pathway described above: Virion - Hepatitis viruses - Amphiprion ocellaris (clown anemonefish)
KEGG pathway aoce03272
Class: Genetic Information Processing > Information processing in viruses
